A KEGG organism pathway
Organism: Streptomyces cyaneofuscatus (Prokaryotes > Bacteria > Actinomycetota > Streptomyces)
Projected from a reference pathway through KEGG orthologs, so not all of it need apply to this organism.

## Reaction sequence 1
1) L-Glutamate => 4-Aminobutanoate. L-Glutamate <=> 4-Aminobutanoate + CO2 (R00261, EC 4.1.1.15). Catalysed by glutamate decarboxylase: R2B67_20155.
2) 4-Aminobutanoate <=> Succinate semialdehyde. 4-Aminobutanoate + 2-Oxoglutarate <=> Succinate semialdehyde + L-Glutamate (R01648, EC 2.6.1.19). Catalysed by 4-aminobutyrate aminotransferase: R2B67_00085, R2B67_04810; 4-aminobutyrate aminotransferase / (S)-3-amino-2-methylpropionate transaminase / 5-aminovalerate transaminase: gabT (R2B67_07940).
3) Succinate semialdehyde => Succinate. Succinate semialdehyde + NAD+ + H2O <=> Succinate + NADH + H+ (R00713, EC 1.2.1.16). Catalysed by succinate-semialdehyde dehydrogenase / glutarate-semialdehyde dehydrogenase: R2B67_00465, R2B67_02685, R2B67_12990, R2B67_34985. Alternatively: Succinate semialdehyde + NADP+ + H2O <=> Succinate + NADPH + H+ (R00714, EC 1.2.1.16, 1.2.1.79). Catalysed by succinate-semialdehyde dehydrogenase / glutarate-semialdehyde dehydrogenase: R2B67_00465, R2B67_02685, R2B67_12990, R2B67_34985.

## Further reactions
L-Glutamate <=> Ammonia + 2-Oxoglutarate. L-Glutamate + NAD+ + H2O <=> 2-Oxoglutarate + Ammonia + NADH + H+ (R00243, EC 1.4.1.2). Catalysed by glutamate dehydrogenase: R2B67_22805.
L-Glutamate <=> Ammonia + 2-Oxoglutarate. L-Glutamate + NADP+ + H2O <=> 2-Oxoglutarate + Ammonia + NADPH + H+ (R00248, EC 1.4.1.13, 1.4.1.4). Catalysed by glutamate dehydrogenase (NADP+): gdhA (R2B67_12235); glutamate synthase (NADPH) large chain: gltB (R2B67_28415); glutamate synthase (NADPH) small chain: R2B67_28420.
L-Glutamine + 2-Oxoglutarate => L-Glutamate. 2 L-Glutamate + NADP+ <=> L-Glutamine + 2-Oxoglutarate + NADPH + H+ (R00114, EC 1.4.1.13). Catalysed by glutamate synthase (NADPH) large chain: gltB; glutamate synthase (NADPH) small chain: R2B67_28420.
L-Glutamate => L-Glutamine. ATP + L-Glutamate + Ammonia <=> ADP + Orthophosphate + L-Glutamine (R00253, EC 6.3.1.2). Catalysed by glutamine synthetase: glnA (R2B67_27270), glnII (R2B67_27485), glnA (R2B67_27555), R2B67_33325.
L-Glutamine => Ammonia + L-Glutamate. L-Glutamine + H2O <=> L-Glutamate + Ammonia (R00256, EC 3.5.1.2, 6.3.5.5). Catalysed by glutaminase: R2B67_02145, R2B67_25810, glsA (R2B67_35010); carbamoyl-phosphate synthase large subunit: carB (R2B67_06750), carB (R2B67_31285); carbamoyl-phosphate synthase small subunit: carA (R2B67_06755), carA (R2B67_31280); phosphoribosylformylglycinamidine synthase subunit PurQ / glutaminase: purQ (R2B67_16820).
L-Glutamine => Carbamoyl phosphate. 2 ATP + L-Glutamine + HCO3- + H2O <=> 2 ADP + Orthophosphate + L-Glutamate + Carbamoyl phosphate (R00575, EC 6.3.5.5). Catalysed by carbamoyl-phosphate synthase large subunit: carB; carbamoyl-phosphate synthase small subunit: carA.
L-Glutamine => D-Glucosamine 6-phosphate. L-Glutamine + D-Fructose 6-phosphate <=> L-Glutamate + D-Glucosamine 6-phosphate (R00768, EC 2.6.1.16). Catalysed by glutamine---fructose-6-phosphate transaminase (isomerizing): R2B67_10360, glmS (R2B67_13185), glmS (R2B67_23945).
L-Glutamine => 5-Phosphoribosylamine. 5-Phosphoribosylamine + Diphosphate + L-Glutamate <=> L-Glutamine + 5-Phospho-alpha-D-ribose 1-diphosphate + H2O (R01072, EC 2.4.2.14). Catalysed by amidophosphoribosyltransferase: purF (R2B67_16790).
(S)-1-Pyrroline-5-carboxylate <=> L-Glutamate. (S)-1-Pyrroline-5-carboxylate + NAD+ + 2 H2O <=> L-Glutamate + NADH + H+ (R00707, EC 1.2.1.88). Catalysed by 1-pyrroline-5-carboxylate dehydrogenase: pruA (R2B67_08785).
(S)-1-Pyrroline-5-carboxylate <=> L-Glutamate. (S)-1-Pyrroline-5-carboxylate + NADP+ + 2 H2O <=> L-Glutamate + NADPH + H+ (R00708, EC 1.2.1.88). Catalysed by 1-pyrroline-5-carboxylate dehydrogenase: pruA.
L-Alanine <=> Pyruvate. L-Alanine + 2-Oxoglutarate <=> Pyruvate + L-Glutamate (R00258, EC 2.6.1.2). Catalysed by alanine-synthesizing transaminase: R2B67_11905, R2B67_28715.
Pyruvate => L-Alanine. L-Alanine + NAD+ + H2O <=> Pyruvate + Ammonia + NADH + H+ (R00396, EC 1.4.1.1). Catalysed by alanine dehydrogenase: ald (R2B67_29695).
L-Aspartate <=> Oxaloacetate. L-Aspartate + 2-Oxoglutarate <=> Oxaloacetate + L-Glutamate (R00355, EC 2.6.1.1). Catalysed by aspartate aminotransferase: R2B67_13570.
L-Aspartate => Oxaloacetate. L-Aspartate + H2O + Oxygen <=> Oxaloacetate + Ammonia + Hydrogen peroxide (R00357, EC 1.4.3.16). Catalysed by L-aspartate oxidase: R2B67_20325.
L-Aspartate => L-Alanine. L-Aspartate <=> L-Alanine + CO2 (R00397, EC 4.1.1.12). Catalysed by aspartate 4-decarboxylase: R2B67_23845.
L-Aspartate <=> L-Asparagine. ATP + L-Aspartate + L-Glutamine + H2O <=> AMP + Diphosphate + L-Asparagine + L-Glutamate (R00578, EC 6.3.5.4). Catalysed by asparagine synthase (glutamine-hydrolysing): asnB (R2B67_04355), R2B67_15665, R2B67_27320, asnB (R2B67_33995).
L-Aspartate => N6-(1,2-Dicarboxyethyl)-AMP. GTP + IMP + L-Aspartate <=> GDP + Orthophosphate + N6-(1,2-Dicarboxyethyl)-AMP (R01135, EC 6.3.4.4). Catalysed by adenylosuccinate synthase: R2B67_19330.
N6-(1,2-Dicarboxyethyl)-AMP => Fumarate. N6-(1,2-Dicarboxyethyl)-AMP <=> Fumarate + AMP (R01083, EC 4.3.2.2). Catalysed by adenylosuccinate lyase: purB (R2B67_32225).
L-Aspartate => N-Carbamoyl-L-aspartate. Carbamoyl phosphate + L-Aspartate <=> Orthophosphate + N-Carbamoyl-L-aspartate (R01397, EC 2.1.3.2). Catalysed by aspartate carbamoyltransferase catalytic subunit: R2B67_31265.
L-Aspartate => N-(L-Arginino)succinate. ATP + L-Citrulline + L-Aspartate <=> AMP + Diphosphate + N-(L-Arginino)succinate (R01954, EC 6.3.4.5). Catalysed by argininosuccinate synthase: R2B67_30825.
N-(L-Arginino)succinate => Fumarate. N-(L-Arginino)succinate <=> Fumarate + L-Arginine (R01086, EC 4.3.2.1). Catalysed by argininosuccinate lyase: argH (R2B67_30830).

The pathway described above: Alanine, aspartate and glutamate metabolism - Streptomyces cyaneofuscatus
KEGG pathway scye00250
Class: Metabolism > Amino acid metabolism

## Modules complete in this genome
GABA (gamma-Aminobutyrate) shunt (M00027)
